AGORA2 Achromobacter xylosoxidans ERR2221244: Ascorbate and aldarate metabolism
Organism: Achromobacter xylosoxidans ERR2221244
5 reactions and 4 genes.

1. 2-Dehydro-3-deoxy-L-arabinonate hydro-lyase, EC 4.2.1.43
   2-Dehydro-3-deoxy-L-pentonate → 2,5-Dioxopentanoate + H2O  (cytosol)
   Genes: ERR2221244.contigs.RAST.CDS.868
   MetaNetX MNXR7131

2. galactarate dehydratase, EC 4.2.1.42
   D-Galactarate → 5-Dehydro-4-deoxy-D-glucarate + H2O  (cytosol)
   Genes: ERR2221244.contigs.RAST.CDS.4414
   MetaNetX MNXR2498

3. 5-Dehydro-4-deoxy-D-glucarate hydro-lyase (decarboxylating), irreversible
   5-Dehydro-4-deoxy-D-glucarate + H+ → 2,5-Dioxopentanoate + CO2 + H2O  (cytosol)
   Genes: ERR2221244.contigs.RAST.CDS.4415

4. 5-dehydro-4-deoxyglucarate aldolase, EC 4.1.2.20
   5-Dehydro-4-deoxy-D-glucarate → 2-Hydroxy-3-oxopropanoate + Pyruvate  (cytosol)
   Genes: ERR2221244.contigs.RAST.CDS.5981
   MetaNetX MNXR2674

5. 2-dehydro-3-deoxyglucarate aldolase (EC 4.1.2.20)
   2-Hydroxy-3-oxopropanoate + Pyruvate ⇌ 2-Dehydro-3-deoxy-D-glucarate  (cytosol)
   Genes: ERR2221244.contigs.RAST.CDS.5981
   MetaNetX MNXR6097

Genes: ERR2221244.contigs.RAST.CDS.868, ERR2221244.contigs.RAST.CDS.5981, ERR2221244.contigs.RAST.CDS.4415, ERR2221244.contigs.RAST.CDS.4414